(R)-mevalonate degradation in Oceanobacillus iheyensis HTE831

Class: Metabolic intermediate metabolism. Proteins placed by automatic annotation (unreviewed entries).

Sub-pathway: (S)-3-hydroxy-3-methylglutaryl-CoA from (R)-mevalonate
Step 1 of 1: hydroxymethylglutaryl-CoA reductase (EC 1.1.1.88). Genes: OB0224 (Q8ETN4)
  (R)-mevalonate + 2 NAD(+) + CoA = (3S)-3-hydroxy-3-methylglutaryl-CoA + 2 NADH + 2 H(+) [RHEA:14833]
